Organism: Vanilla planifolia
Source: MapMan bin assignment (PLAZA 5.0)

Genes assigned to this bin (1):
- HPP92_018030

MapMan bin: Cytoskeleton organisation > microtubular network > microtubule Tubulin heterodimer formation > Augmin gamma-Tubulin Ring Complex recruiting complex > component AUG7
Identifier: 20.1.2.2.7
Parent bin: Cytoskeleton organisation > microtubular network > microtubule Tubulin heterodimer formation > Augmin gamma-Tubulin Ring Complex recruiting complex
